# JERF1
Organism: Solanum lycopersicum

Ligands in cell-cell communication lists:
K4BI67: listed by PlantPhoneDB; from orthologs
K4CWV7: listed by PlantPhoneDB; from orthologs